Osmoregulated periplasmic glucan (OPG) biosynthesis in Paracoccus yeei

Class: Glycan metabolism. Proteins placed by automatic annotation (unreviewed entries).

Other members. Genes: A6J80_00720 (A0A1V0GMK2), A6J80_20145 (A0A1V0GWV2)
